One subsystem of EMBL GEMs Succinispira mobilis DSM 6222, a genome-scale metabolic model of Succinispira mobilis DSM 6222: 9 reactions and 7 genes.
The model file names no subsystems; reactions are grouped by the subsystem or pathway that their identifiers have in BiGG, VMH, KEGG or MetaCyc, so a group may be only a fragment of its pathway.

1. 2-dehydro-3-deoxy-phosphogluconate aldolase, EC 4.1.2.55
   2-Dehydro-3-deoxy-D-gluconate 6-phosphate => Glyceraldehyde 3-phosphate + Pyruvate  (cytosol)
   Genes: WP_019878534.1

2. Transaldolase, EC 2.2.1.2
   Glyceraldehyde 3-phosphate + Sedoheptulose 7-phosphate <=> D-Erythrose 4-phosphate + D-Fructose 6-phosphate  (cytosol)
   Genes: WP_019879843.1

3. Transketolase, EC 2.2.1.1
   D-Erythrose 4-phosphate + D-Xylulose 5-phosphate <=> D-Fructose 6-phosphate + Glyceraldehyde 3-phosphate  (cytosol)
   Genes: WP_019879326.1

4. Transketolase, EC 2.2.1.1
   Alpha-D-Ribose 5-phosphate + D-Xylulose 5-phosphate <=> Glyceraldehyde 3-phosphate + Sedoheptulose 7-phosphate  (cytosol)
   Genes: WP_019879326.1

5. Phosphofructokinase (s7p), EC 2.7.1.11
   ATP + Sedoheptulose 7-phosphate => ADP + H+ + Sedoheptulose 1,7-bisphosphate  (cytosol)

6. Sedoheptulose-bisphosphatase, EC 3.1.3.37
   H2O + Sedoheptulose 1,7-bisphosphate => Phosphate + Sedoheptulose 7-phosphate  (cytosol)
   Genes: WP_019880291.1

7. Glucose 6 phosphate isomerase, EC 5.3.1.9
   D-Glucose 6-phosphate <=> Beta D glucose 6 phosphate  (cytosol)
   Genes: WP_019878781.1

8. Ribose-5-phosphate isomerase, EC 5.3.1.6
   Alpha-D-Ribose 5-phosphate <=> D-Ribulose 5-phosphate  (cytosol)
   Genes: WP_019878444.1

9. Ribulose 5-phosphate 3-epimerase, EC 5.1.3.1
   D-Ribulose 5-phosphate <=> D-Xylulose 5-phosphate  (cytosol)
   Genes: WP_028953948.1

Genes: WP_019878534.1, WP_019878781.1, WP_028953948.1, WP_019878444.1, WP_019880291.1, WP_019879843.1, WP_019879326.1

Subsystem: Pentose phosphate pathway